A KEGG organism pathway
Organism: Leclercia adecarboxylata (Prokaryotes > Bacteria > Enterobacteria > Leclercia)
Projected from a reference pathway through KEGG orthologs, so not all of it need apply to this organism.

[Reactions]
* Chloroacetaldehyde => Chloroacetic acid. Chloroacetaldehyde + NAD+ + H2O <=> Chloroacetic acid + NADH + H+ (R05286, EC 1.2.1.3). Catalysed by aldehyde dehydrogenase (NAD+): APT61_19590.
* trans-3-Chloro-2-propene-1-ol => trans-3-Chloroallyl aldehyde. trans-3-Chloro-2-propene-1-ol + NAD+ <=> trans-3-Chloroallyl aldehyde + NADH + H+ (R05233, EC 1.1.1.1). Catalysed by S-(hydroxymethyl)glutathione dehydrogenase / alcohol dehydrogenase: APT61_10500; acetaldehyde dehydrogenase / alcohol dehydrogenase: APT61_09390; alcohol dehydrogenase, propanol-preferring: adhP (APT61_11170); alcohol dehydrogenase: APT61_00400.
* trans-3-Chloroallyl aldehyde => trans-3-Chloroacrylic acid. trans-3-Chloroallyl aldehyde + H2O <=> trans-3-Chloroacrylic acid + 2 H+ (R05237, EC 1.2.1.3). Catalysed by aldehyde dehydrogenase (NAD+): APT61_19590.
* cis-3-Chloro-2-propene-1-ol => cis-3-Chloroallyl aldehyde. cis-3-Chloro-2-propene-1-ol + NAD+ <=> cis-3-Chloroallyl aldehyde + NADH + H+ (R05234, EC 1.1.1.1). Catalysed by S-(hydroxymethyl)glutathione dehydrogenase / alcohol dehydrogenase: APT61_10500; acetaldehyde dehydrogenase / alcohol dehydrogenase: APT61_09390; alcohol dehydrogenase, propanol-preferring: adhP; alcohol dehydrogenase: APT61_00400.
* cis-3-Chloroallyl aldehyde => cis-3-Chloroacrylic acid. cis-3-Chloroallyl aldehyde + H2O <=> cis-3-Chloroacrylic acid + 2 H+ (R05238, EC 1.2.1.3). Catalysed by aldehyde dehydrogenase (NAD+): APT61_19590.

Name of this pathway: Chloroalkane and chloroalkene degradation - Leclercia adecarboxylata
KEGG pathway lax00625
Class: Metabolism > Xenobiotics biodegradation and metabolism
